Pag.B15G000390.1.v3.1
Organism: Populus alba x Populus glandulosa

Receptors in cell-cell communication lists:
Pag.A13G000823.1.v3.1: listed by PlantPhoneDB; from orthologs
Pag.B13G001220.2.v3.1: listed by PlantPhoneDB; from orthologs